A KEGG organism pathway
Organism: Burkholderia cenocepacia H111 (Prokaryotes > Bacteria > Betaproteobacteria > Burkholderia)
Projected from a reference pathway through KEGG orthologs, so not all of it need apply to this organism.

[Reaction sequence 1]
Step 1: D-Fructose 6-phosphate => D-Glucosamine 6-phosphate. L-Glutamine + D-Fructose 6-phosphate <=> L-Glutamate + D-Glucosamine 6-phosphate (R00768, EC 2.6.1.16). Catalysed by glutamine---fructose-6-phosphate transaminase (isomerizing): glmS4 (I35_5071), glmS (I35_1216), glmS2 (I35_4371), glmS1 (I35_3057), I35_2894.
Step 2: D-Glucosamine 6-phosphate <=> alpha-D-Glucosamine 1-phosphate. alpha-D-Glucosamine 1-phosphate <=> D-Glucosamine 6-phosphate (R02060, EC 5.4.2.10). Catalysed by phosphoglucosamine mutase: glmM (I35_1184).
Step 3: alpha-D-Glucosamine 1-phosphate => N-Acetyl-alpha-D-glucosamine 1-phosphate. Acetyl-CoA + alpha-D-Glucosamine 1-phosphate <=> CoA + N-Acetyl-alpha-D-glucosamine 1-phosphate (R05332, EC 2.3.1.157). Catalysed by bifunctional UDP-N-acetylglucosamine pyrophosphorylase / glucosamine-1-phosphate N-acetyltransferase: glmU (I35_3056).
Step 4: N-Acetyl-alpha-D-glucosamine 1-phosphate => UDP-N-acetyl-alpha-D-glucosamine. UTP + N-Acetyl-alpha-D-glucosamine 1-phosphate <=> Diphosphate + UDP-N-acetyl-alpha-D-glucosamine (R00416, EC 2.7.7.23). Catalysed by bifunctional UDP-N-acetylglucosamine pyrophosphorylase / glucosamine-1-phosphate N-acetyltransferase: glmU.
Step 5: UDP-N-acetyl-alpha-D-glucosamine => UDP-N-acetyl-3-(1-carboxyvinyl)-D-glucosamine. Phosphoenolpyruvate + UDP-N-acetyl-alpha-D-glucosamine <=> UDP-N-acetyl-3-(1-carboxyvinyl)-D-glucosamine + Orthophosphate (R00660, EC 2.5.1.7). Catalysed by UDP-N-acetylglucosamine 1-carboxyvinyltransferase: murA (I35_0301), I35_5373.
Step 6: UDP-N-acetyl-3-(1-carboxyvinyl)-D-glucosamine => UDP-N-acetylmuramate. UDP-N-acetylmuramate + NAD+ <=> UDP-N-acetyl-3-(1-carboxyvinyl)-D-glucosamine + NADH + H+ (R03191, EC 1.3.1.98). Catalysed by UDP-N-acetylmuramate dehydrogenase: I35_2625. Alternatively: UDP-N-acetylmuramate + NADP+ <=> UDP-N-acetyl-3-(1-carboxyvinyl)-D-glucosamine + NADPH + H+ (R03192, EC 1.3.1.98). Catalysed by UDP-N-acetylmuramate dehydrogenase: I35_2625.

[Reaction sequence 2]
Step 1: 1,6-Anhydro-N-acetyl-beta-muramate => N-Acetylmuramic acid 6-phosphate. ATP + 1,6-Anhydro-N-acetyl-beta-muramate + H2O <=> ADP + N-Acetylmuramic acid 6-phosphate (R12755, EC 2.7.1.170). Catalysed by anhydro-N-acetylmuramic acid kinase: anmK (I35_0530).
Step 2: N-Acetylmuramic acid 6-phosphate => N-Acetylmuramate. N-Acetylmuramic acid 6-phosphate + H2O <=> N-Acetylmuramate + Orthophosphate (R11785, EC 3.1.3.105). Catalysed by N-acetyl-D-muramate 6-phosphate phosphatase: I35_0903.
Step 3: N-Acetylmuramate => N-Acetylmuramic acid alpha-1-phosphate. N-Acetylmuramate + ATP <=> N-Acetylmuramic acid alpha-1-phosphate + ADP (R11024, EC 2.7.1.221). Catalysed by N-acetylmuramate 1-kinase: I35_2775.
Step 4: N-Acetylmuramic acid alpha-1-phosphate => UDP-N-acetylmuramate. N-Acetylmuramic acid alpha-1-phosphate + UTP <=> UDP-N-acetylmuramate + Diphosphate (R11025, EC 2.7.7.99). Catalysed by N-acetyl-alpha-D-muramate 1-phosphate uridylyltransferase: I35_2776.

[Reaction sequence 3]
Step 1: alpha-D-Glucose => alpha-D-Glucose 6-phosphate. ATP + alpha-D-Glucose <=> ADP + alpha-D-Glucose 6-phosphate (R01786, EC 2.7.1.2). Catalysed by glucokinase: glk (I35_0824).
Step 2: alpha-D-Glucose 6-phosphate <=> D-Glucose 1-phosphate. D-Glucose 1-phosphate <=> alpha-D-Glucose 6-phosphate (R00959, EC 5.4.2.2). Catalysed by phosphomannomutase / phosphoglucomutase: manB (I35_0760).
Step 3: D-Glucose 1-phosphate <=> UDP-glucose. UTP + D-Glucose 1-phosphate <=> Diphosphate + UDP-glucose (R00289, EC 2.7.7.9). Catalysed by UTP--glucose-1-phosphate uridylyltransferase: gtaB (I35_4929), galU (I35_1345).

[Reaction sequence 4]
Step 1: UDP-glucose => UDP-glucuronate. UDP-glucose + H2O + 2 NAD+ <=> UDP-glucuronate + 2 NADH + 2 H+ (R00286, EC 1.1.1.22). Catalysed by UDPglucose 6-dehydrogenase: udg (I35_0917), bceC (I35_4769), I35_5869.
Step 2: UDP-glucuronate => UDP-D-xylose. UDP-glucuronate <=> UDP-D-xylose + CO2 (R01384, EC 4.1.1.35). Catalysed by UDP-glucuronate decarboxylase: I35_7610, I35_5867.
Step 3: UDP-D-xylose <=> UDP-L-arabinose. UDP-L-arabinose <=> UDP-D-xylose (R01473, EC 5.1.3.5). Catalysed by UDP-arabinose 4-epimerase: I35_5868.

[Reaction sequence 5]
Step 1: D-Fructose 6-phosphate <=> D-Mannose 6-phosphate. D-Mannose 6-phosphate <=> D-Fructose 6-phosphate (R00772, EC 5.3.1.8). Catalysed by mannose-1-phosphate guanylyltransferase / mannose-6-phosphate isomerase: bceA (I35_4767), manC (I35_5190), manC (I35_0625), I35_0733.
Step 2: D-Mannose 6-phosphate <=> D-Mannose 1-phosphate (R01818, EC 5.4.2.8). Catalysed by phosphomannomutase / phosphoglucomutase: manB.
Step 3: D-Mannose 1-phosphate <=> GDP-mannose. GTP + D-Mannose 1-phosphate <=> Diphosphate + GDP-mannose (R00885, EC 2.7.7.13). Catalysed by mannose-1-phosphate guanylyltransferase / mannose-6-phosphate isomerase: bceA, manC, I35_0733.

[Further reactions]
* UDP-glucose <=> UDP-alpha-D-galactose (R00291, EC 5.1.3.2). Catalysed by UDP-glucose 4-epimerase: galE (I35_0755).
* UDP-N-acetyl-alpha-D-glucosamine <=> UDP-N-acetyl-D-mannosamine (R00420, EC 5.1.3.14). Catalysed by UDP-N-acetylglucosamine 2-epimerase (non-hydrolysing): I35_4282, I35_0738, wecB (I35_1223).
* Chitin => N-Acetyl-D-glucosamine. Chitin + H2O <=> N-Acetyl-D-glucosamine + Chitin (R01206, EC 3.2.1.14). Catalysed by chitinase: I35_1635.
* N-Acetyl-D-glucosamine 6-phosphate => D-Glucosamine 6-phosphate. N-Acetyl-D-glucosamine 6-phosphate + H2O <=> D-Glucosamine 6-phosphate + Acetate (R02059, EC 3.5.1.25). Catalysed by N-acetylglucosamine-6-phosphate deacetylase: I35_2895.
* N-Acetyl-D-glucosamine => N-Acetyl-D-glucosamine 6-phosphate. Protein N(pi)-phospho-L-histidine + N-Acetyl-D-glucosamine <=> Protein histidine + N-Acetyl-D-glucosamine 6-phosphate (R05199, EC 2.7.1.193). Catalysed by N-acetylglucosamine PTS system EIICBA or EIICB component: I35_2892.
* N-Acetyl-D-glucosamine => N-Acetyl-alpha-D-glucosamine 1-phosphate. N-Acetyl-D-glucosamine + ATP <=> N-Acetyl-alpha-D-glucosamine 1-phosphate + ADP (R08968, EC 2.7.1.162, 2.7.1.-). Catalysed by N-acetylmuramate 1-kinase: I35_2775.
* D-Glucosamine => D-Glucosamine 6-phosphate. ATP + D-Glucosamine <=> ADP + D-Glucosamine 6-phosphate (R01961, EC 2.7.1.8). Catalysed by glucosamine kinase: I35_0126.
* Chitin => Chitobiose. Chitin + H2O <=> Chitobiose + Chitin (R02334, EC 3.2.1.14). Catalysed by chitinase: I35_1635.
* Chitobiose => N-Acetyl-D-glucosamine. Chitobiose + H2O <=> 2 N-Acetyl-D-glucosamine (R00022, EC 3.2.1.52). Catalysed by beta-N-acetylhexosaminidase: nagZ (I35_1007); hexosaminidase: I35_2891.
* alpha-D-Glucose 6-phosphate <=> beta-D-Fructose 6-phosphate (R02740, EC 5.3.1.9). Catalysed by glucose-6-phosphate isomerase: pgi (I35_1911).
* alpha-D-Glucose 6-phosphate <=> D-Fructose 6-phosphate (R13199, EC 5.3.1.9). Catalysed by glucose-6-phosphate isomerase: pgi.
* D-Mannose => D-Mannose 6-phosphate. Protein N(pi)-phospho-L-histidine + D-Mannose <=> Protein histidine + D-Mannose 6-phosphate (R02630, EC 2.7.1.191). Catalysed by mannose PTS system EIIA component: I35_2932.
* D-Fructose => D-Fructose 6-phosphate. ATP + D-Fructose <=> ADP + D-Fructose 6-phosphate (R00760, EC 2.7.1.4). Catalysed by fructokinase: I35_1445, I35_2667, I35_3049.

[Other genes on the map]
* I35_4283: UDP-N-acetyl-D-mannosaminuronate dehydrogenase [K02472; EC 1.1.1.336]
* arnC (I35_1852): Polymyxin resistance protein ArnC, glycosyl transferase [K10012; EC 2.4.2.53]
* pmrJ (I35_1855): Polymyxin resistance protein PmrJ, putative deacetylase [K13014; EC 3.5.1.-]
* gca (I35_4923): GDP-mannose 4,6 dehydratase [K01711; EC 4.2.1.47]
* I35_4922: Nucleoside-diphosphate-sugar epimerases [K22252; EC 1.1.1.135]
* I35_2560: CDP-6-deoxy-delta-3,4-glucoseen reductase [K00523; EC 1.17.1.1]

The pathway described above: Amino sugar and nucleotide sugar metabolism - Burkholderia cenocepacia H111
KEGG pathway bceo00520
Class: Metabolism > Glycan biosynthesis and metabolism

[Modules complete in this genome]
* UDP-Glc biosynthesis, Glc => UDP-Glc (M00549)
* UDP-GlcNAc biosynthesis, prokaryotes, Fru-6P => UDP-GlcNAc (M00909)
* UDP-MurNAc biosynthesis, Fru-6P => UDP-MurNAc (M00995)
* UDP-Xyl/L-Ara biosynthesis, UDP-Glc => UDP-Xyl => UDP-L-Ala (M00997)
* UDP-MurNAc biosynthesis, anhMurNAc => UDP-MurNAc (M00996)
* GDP-Man biosynthesis, Fru-6P => GDP-Man (M01000)
